Organism: Pseudomonas knackmussii B13. Proteins placed by automatic annotation (unreviewed entries).

Sub-pathway: menaquinol from 1,4-dihydroxy-2-naphthoate
Step 2 of 2: demethylmenaquinone methyltransferase (EC 2.1.1.163); 2-methoxy-6-polyprenyl-1,4-benzoquinol methylase (EC 2.1.1.201). Genes: ubiE (PKB_0459, A0A024HBE6)
  a 2-demethylmenaquinol + S-adenosyl-L-methionine = a menaquinol + S-adenosyl-L-homocysteine + H(+) [RHEA:42640]
  a 2-methoxy-6-(all-trans-polyprenyl)benzene-1,4-diol + S-adenosyl-L-methionine = a 5-methoxy-2-methyl-3-(all-trans-polyprenyl)benzene-1,4-diol + S-adenosyl-L-homocysteine + H(+) [RHEA:28286]

Pathway: menaquinone biosynthesis (quinol/quinone metabolism) in Pseudomonas knackmussii B13.
